Organism: Halosaccharopolyspora lacisalsi. Proteins placed by automatic annotation (unreviewed entries).

Sub-pathway: FAD from FMN
Step 1 of 1: FAD synthase (EC 2.7.7.2); riboflavin kinase (EC 2.7.1.26). Genes: FHX42_000698 (A0A839DRL7)
  FMN + ATP + H(+) = FAD + diphosphate [RHEA:17237]
  riboflavin + ATP = FMN + ADP + H(+) [RHEA:14357]

Pathway: FAD biosynthesis (cofactor biosynthesis) in Halosaccharopolyspora lacisalsi.
